# Ribosome - Metamycoplasma phocicerebrale
KEGG pathway mphc03010
Organism: Metamycoplasma phocicerebrale (Prokaryotes > Bacteria > Mycoplasmatota > Metamycoplasma)
Projected from a reference pathway through KEGG orthologs, so not all of it need apply to this organism.
Class: Genetic Information Processing > Translation

Genes:
  DMC14_001500: hypothetical protein [K02945]
  rpsB (DMC14_001350): 30S ribosomal protein S2 [K02967]
  rpsC (DMC14_002210): 30S ribosomal protein S3 [K02982]
  rpsD (DMC14_000285): 30S ribosomal protein S4 [K02986]
  DMC14_002155: 30S ribosomal protein S5 [K02988]
  rpsF (DMC14_000455): 30S ribosomal protein S6 [K02990]
  rpsG (DMC14_000770): 30S ribosomal protein S7 [K02992]
  rpsH (DMC14_002170): 30S ribosomal protein S8 [K02994]
  rpsI (DMC14_001945): 30S ribosomal protein S9 [K02996]
  rpsJ (DMC14_002245): 30S ribosomal protein S10 [K02946]
  rpsK (DMC14_002115): 30S ribosomal protein S11 [K02948]
  DMC14_000765: 30S ribosomal protein S12 [K02950]
  rpsM (DMC14_002120): 30S ribosomal protein S13 [K02952]
  DMC14_002175: type Z 30S ribosomal protein S14 [K02954]
  rpsO (DMC14_001935): 30S ribosomal protein S15 [K02956]
  rpsP (DMC14_003150): 30S ribosomal protein S16 [K02959]
  rpsQ (DMC14_002195): 30S ribosomal protein S17 [K02961]
  rpsR (DMC14_000445): 30S ribosomal protein S18 [K02963]
  rpsS (DMC14_002220): 30S ribosomal protein S19 [K02965]
  DMC14_001250: 30S ribosomal protein S20 [K02968]
  DMC14_003230: 50S ribosomal protein L1 [K02863]
  rplB (DMC14_002225): 50S ribosomal protein L2 [K02886]
  DMC14_002240: 50S ribosomal protein L3 [K02906]
  rplD (DMC14_002235): 50S ribosomal protein L4 [K02926]
  rplE (DMC14_002180): 50S ribosomal protein L5 [K02931]
  DMC14_002165: 50S ribosomal protein L6 [K02933]
  DMC14_000800: 50S ribosomal protein L7/L12 [K02935]
  DMC14_000140: 50S ribosomal protein L9 [K02939]
  DMC14_000795: 50S ribosomal protein L10 [K02864]
  rplK (DMC14_003235): 50S ribosomal protein L11 [K02867]
  rplM (DMC14_001950): 50S ribosomal protein L13 [K02871]
  rplN (DMC14_002190): 50S ribosomal protein L14 [K02874]
  DMC14_002150: 50S ribosomal protein L15 [K02876]
  rplP (DMC14_002205): 50S ribosomal protein L16 [K02878]
  DMC14_002105: 50S ribosomal protein L17 [K02879]
  DMC14_002160: 50S ribosomal protein L18 [K02881]
  DMC14_003160: 50S ribosomal protein L19 [K02884]
  rplT (DMC14_002655): 50S ribosomal protein L20 [K02887]
  rplU (DMC14_000825): 50S ribosomal protein L21 [K02888]
  DMC14_002215: 50S ribosomal protein L22 [K02890]
  DMC14_002230: 50S ribosomal protein L23 [K02892]
  DMC14_002185: 50S ribosomal protein L24 [K02895]
  DMC14_000830: 50S ribosomal protein L27 [K02899]
  DMC14_001045: 50S ribosomal protein L28 [K02902]
  DMC14_002200: 50S ribosomal protein L29 [K02904]
  rpmE (DMC14_001160): 50S ribosomal protein L31 [K02909]
  DMC14_002100: 50S ribosomal protein L32 [K02911]
  rpmG (DMC14_000180): 50S ribosomal protein L33 [K02913]
  rpmG (DMC14_001855): 50S ribosomal protein L33 [K02913]
  DMC14_001065: 50S ribosomal protein L34 [K02914]
  rpmI (DMC14_002660): 50S ribosomal protein L35 [K02916]
  rpmJ (DMC14_002125): 50S ribosomal protein L36 [K02919]
